Organism: Canis familiaris

Inferred computationally, by protein orthology, from the curated human pathway; names of forms and residue numbers follow that pathway's proteins.

Steps in order:

1. Persulfide sulfur is dioxygenated
Equation: 2 O2 [mitochondrial matrix] + 2 H2O [mitochondrial matrix] + 2 SQOR {L-cysteine persulfide at 201} [mitochondrial inner membrane] → 2 SQOR [mitochondrial inner membrane] + 4 H+ [mitochondrial matrix] + 2 sulfite [mitochondrial matrix]
Enzyme or catalyst: ETHE1:2Zn2+ [mitochondrial matrix], sulfur dioxygenase activity (EC 1.13.11.18)
Where:
  ETHE1:2Zn2+ = complex of ETHE1, 2 Zn2+
Evidence (PubMed): 19136963
Leads to: step 2

2. Sulfite is oxidized to sulfate
Equation: O2 + sulfite + H2O → SO4(2-) + H2O2
Location: mitochondrial matrix
Enzyme or catalyst: holo-SUOX, sulfite oxidase activity (EC 1.8.3.1)
Where:
  SO4(2-) = sulfate
  holo-SUOX = complex of 2 MoCo (dioxyo), 2 SUOX
  MoCo (dioxyo) = molybdopterin cofactor
Evidence (PubMed): 16475804, 17459792
Leads to: step 3, step 4

3. Thiosulfate can transfer its sulfur atom to glutathione
Equation: H+ + 2 GSH + S2O3(2-) → S-sulfanylglutathionate + H+ + sulfite
Location: mitochondrial matrix
Enzyme or catalyst: TSTD1 [cytosol], thiosulfate-thiol sulfurtransferase activity (EC 2.8.1.3)
Where:
  GSH = glutathione
  S2O3(2-) = trioxidosulfanidosulfate(1-)
Evidence (PubMed): 24981631, 6361026
Follows, from another pathway: MPST transfers sulfur atom from 3MPYR to HSO3- to form S2O3(2-) and PYR
Leads to: step 2

4. (S)-malate(in) + sulfate(out) = (S)-malate(out) + sulfate(in)
Equation: SO4(2-) [mitochondrial matrix] + MAL [cytosol] → MAL [mitochondrial matrix] + SO4(2-) [cytosol]
Enzyme or catalyst: SLC25A10 [mitochondrial inner membrane], dicarboxylic acid transmembrane transporter activity
Where:
  MAL = (S)-malate(2-)
Evidence (PubMed): 10585886, 4441366
Follows, from another pathway: SLC25A10 mediates exchange of malate and phosphate; (S)-malate(in) + 2-oxoglutarate(out) => (S)-malate(out) + 2-oxoglutarate(in)
Leads on, in another pathway, to: SLC25A10 mediates exchange of malate and phosphate; (S)-malate(in) + 2-oxoglutarate(out) => (S)-malate(out) + 2-oxoglutarate(in)

Members (5): ETHE1, SLC25A10, SQOR, SUOX, TSTD1

Pathway: Sulfide oxidation to sulfate
Reactome R-CFA-1614517; GO: obsolete sulfide oxidation, using sulfide:quinone oxidoreductase (GO:0070221)

Parent pathway: Degradation of cysteine and homocysteine

Evidence (PubMed): 20162368